Pyruvate metabolism in Alistipes onderdonkii ERR2230093
Subsystem of AGORA2 Alistipes onderdonkii ERR2230093, a genome-scale metabolic model of Alistipes onderdonkii ERR2230093, version 2.01. It holds 13 reactions and 13 genes.

- Acetate + ATP <=> Acetyl phosphate + ADP in the cytosol. acetate kinase (EC 2.7.2.1), encoded by ERR2230093.contigs.RAST.CDS.1015.
- Acetyl-CoA + phosphate <=> Acetyl phosphate + CoA in the cytosol. phosphotransacetylase (EC 2.3.1.8), no gene assigned.
- D-Glyceraldehyde + H+ + NADH <=> Glycerol + NAD+ in the cytosol. alcohol dehydrogenase (glycerol) (EC 1.1.1.1), encoded by ERR2230093.contigs.RAST.CDS.2794.
- butanol + NAD+ <=> Butanal + H+ + NADH in the cytosol. alcohol dehydrogenase (butanol) (EC 1.1.1.-), encoded by ERR2230093.contigs.RAST.CDS.2938 and unknown gene.
- L-malate + NADP+ => CO2 + NADPH + Pyruvate in the cytosol. Malic Enzyme (NADP) (EC 1.1.1.40), encoded by ERR2230093.contigs.RAST.CDS.3019.
- D-lactate + NAD+ <=> H+ + NADH + Pyruvate in the cytosol. D-Lactate Dehydrogenase (EC 1.1.1.28), encoded by ERR2230093.contigs.RAST.CDS.1359.
- CoA + Pyruvate => Acetyl-CoA + Formate in the cytosol. pyruvate formate lyase (EC 2.3.1.54), encoded by (ERR2230093.contigs.RAST.CDS.776 or ERR2230093.contigs.RAST.CDS.2230) or (ERR2230093.contigs.RAST.CDS.2231 or ERR2230093.contigs.RAST.CDS.775).
- Acetyl-CoA + CO2 + Reduced ferredoxin <=> CoA + Oxidized ferredoxin + H+ + Pyruvate in the cytosol. Pyruvate-flavodoxin oxidoreductase (EC 1.2.7.-) (EC 1.2.7.1), encoded by ERR2230093.contigs.RAST.CDS.978.
- Dihydroxyacetone phosphate => methylglyoxal + phosphate in the cytosol. Methylglyoxal Synthase (EC 4.2.3.3), encoded by ERR2230093.contigs.RAST.CDS.1462.
- Reduced glutathione + methylglyoxal => (R)-S-lactoylglutathionate(1-) in the cytosol. Lactoylglutathione Lyase (EC 4.4.1.5), encoded by ERR2230093.contigs.RAST.CDS.164.
- H2O + (R)-S-lactoylglutathionate(1-) => Reduced glutathione + H+ + D-lactate in the cytosol. Hydroxyacylglutathione Hydrolase (EC 3.1.2.6), encoded by ERR2230093.contigs.RAST.CDS.1840.
- 2 Ferricytochrome c + D-lactate => 2 Ferrocytochrome C + 2 H+ + Pyruvate in the cytosol. D-Lactate dehydrogenase irreversible (EC 1.1.2.4, 1.1.2.5), encoded by ERR2230093.contigs.RAST.CDS.1359.
- D-lactate + Ubiquinone-8 => Pyruvate + Ubiquinol-8 in the cytosol. D-lactate dehydrogenase (EC 1.1.2.4), encoded by ERR2230093.contigs.RAST.CDS.1359.

Genes: ERR2230093.contigs.RAST.CDS.1015, ERR2230093.contigs.RAST.CDS.2794, ERR2230093.contigs.RAST.CDS.2938, ERR2230093.contigs.RAST.CDS.1359, ERR2230093.contigs.RAST.CDS.1840, ERR2230093.contigs.RAST.CDS.164, ERR2230093.contigs.RAST.CDS.3019, ERR2230093.contigs.RAST.CDS.1462, ERR2230093.contigs.RAST.CDS.776, ERR2230093.contigs.RAST.CDS.2230, ERR2230093.contigs.RAST.CDS.2231, ERR2230093.contigs.RAST.CDS.775, ERR2230093.contigs.RAST.CDS.978